A KEGG organism pathway
Organism: Parathermosynechococcus lividus (Prokaryotes > Bacteria > Cyanobacteriota > Parathermosynechococcus)
Genes are placed on KEGG's reference pathway by orthology. The organism may not use every step.

[Interactions and regulation (reference wiring, genes placed by orthology)]
  BRW62_11075 [penP] inhibits beta-Lactam antibiotics.
  beta-Lactam antibiotics inhibits BRW62_00840 [mrcA], BRW62_04350 [mrdA] and BRW62_10275 [ftsI].
  beta-Lactam antibiotics indirectly activates BRW62_02280 [ampG].

[Genes]
  BRW62_02280: AmpG family muropeptide MFS transporter [K08218]
  BRW62_11075: hypothetical protein [K17836; EC 3.5.2.6]
  BRW62_00840: penicillin-binding protein [K05366; EC 2.4.99.28, 3.4.16.4]
  BRW62_04350: penicillin-binding protein 2 [K05515; EC 3.4.16.4]
  BRW62_10275: cell division protein FtsI [K03587; EC 3.4.16.4]

The pathway described above: beta-Lactam resistance - Parathermosynechococcus lividus
KEGG pathway slw01501
Class: Human Diseases > Drug resistance: antimicrobial

The beta-lactam antibiotics are the most widely used group of antibiotics, which exert their effect by interfering with the structural crosslinking of peptidoglycans in bacterial cell walls. Over the past decades, a rapid increase in the number of beta-lactam-resistant clinical isolates is observed. Bacterial resistance to beta-lactam antibiotics can be achieved by any of the following strategies: producing inactivating enzymes called beta-lactamases, altering the beta-lactam targets of penicillin-binding proteins (PBPs), reducing transport of beta-lactams into the periplasmic space via changes in porins, and using the mechanisms for exclusion of beta-lactams by way of efflux pumps. Resistance may result from intrinsic properties of organisms, through gene mutations, and through plasmid- and transposon-specified genes.
